# Carbohydrate metabolism > nucleotide sugar biosynthesis > UDP-L-arabinose biosynthesis

Organism: Beta vulgaris subsp. vulgaris
Source: MapMan bin assignment (MapMan store resource 534)

Carbohydrate metabolism > nucleotide sugar biosynthesis > UDP-L-arabinose biosynthesis > UDP-D-xylose 4-epimerase (1):
bv5_109600_npwy

Carbohydrate metabolism > nucleotide sugar biosynthesis > UDP-L-arabinose biosynthesis > salvage biosynthesis (1):
bv2_035200_axph

Carbohydrate metabolism > nucleotide sugar biosynthesis > UDP-L-arabinose biosynthesis > UDP-L-arabinose mutase (3):
- bv5_123920_kusm
- bv2_028070_uprf
- bv4_080950_mxfp

Identifier: 3.13.7
Parent bin: Carbohydrate metabolism > nucleotide sugar biosynthesis
Child terms with annotated genes: Carbohydrate metabolism > nucleotide sugar biosynthesis > UDP-L-arabinose biosynthesis > UDP-D-xylose 4-epimerase (1); Carbohydrate metabolism > nucleotide sugar biosynthesis > UDP-L-arabinose biosynthesis > salvage biosynthesis (1); Carbohydrate metabolism > nucleotide sugar biosynthesis > UDP-L-arabinose biosynthesis > UDP-L-arabinose mutase (3)
